Adenosylcobalamin biosynthesis in Bordetella genomosp. 10

Class: Cofactor biosynthesis. Proteins placed by automatic annotation (unreviewed entries).

Sub-pathway: precorrin-2 from uroporphyrinogen III
Step 1 of 1: uroporphyrinogen-III C-methyltransferase (EC 2.1.1.107); precorrin-2 dehydrogenase (EC 1.3.1.76); sirohydrochlorin ferrochelatase (EC 4.99.1.4). Genes: cysG (CAL29_26225, A0A261S341)
  uroporphyrinogen III + 2 S-adenosyl-L-methionine = precorrin-2 + 2 S-adenosyl-L-homocysteine + H(+) [RHEA:32459]
  precorrin-2 + NAD(+) = sirohydrochlorin + NADH + 2 H(+) [RHEA:15613]
  siroheme + 2 H(+) = sirohydrochlorin + Fe(2+) [RHEA:24360]
